MapMan bin: Protein biosynthesis > ribosome biogenesis > large ribosomal subunit (LSU) > LSU proteome > component eL18
Species: Marchantia polymorpha
Database: MapMan bin assignment (MapMan store resource 538)
Identifier: 17.1.2.1.19
Parent bin: Protein biosynthesis > ribosome biogenesis > large ribosomal subunit (LSU) > LSU proteome

Genes assigned to this bin (1):
- mapoly0118s0037
